# Bv3_060800_jzfr targets

Organism: Beta vulgaris
Source: PlantRegMap
Method: promoter scan with the factor's binding motif, no further support

Genes with the motif in their promoter (416):
Bv1_000290_dnyg, Bv1_000820_xiej, Bv1_001050_eaih, Bv1_002370_giok, Bv1_002400_iagh, Bv1_003330_taqr, Bv1_003380_qcmg, Bv1_003720_pmrz, Bv1_003840_cdft, Bv1_004590_mxoz, Bv1_005060_wsok, Bv1_005320_xngr, Bv1_005830_tcsw, Bv1_007440_iucq, Bv1_008220_irwc, Bv1_008860_ryjc, Bv1_008880_kiqi, Bv1_009410_xxqn, Bv1_009500_nhnk, Bv1_009770_zfme, Bv1_009840_mspu, Bv1_010080_sszg, Bv1_010290_ewrm, Bv1_012680_jnor, Bv1_012720_ifuq,
Bv1_012890_mdoq, Bv1_012991z140, Bv1_013240_jryh, Bv1_013271z158, Bv1_013380_engu, Bv1_013461z165, Bv1_015320_mhxf, Bv1_015550_cwdp, Bv1_017770_mnex, Bv1_019740_exyc, Bv1_021810_gphx, Bv1_022200_acrh, Bv2_023420_cngu, Bv2_023680_fnft, Bv2_024670_tofd, Bv2_025660_hfmz, Bv2_026510_xhwm, Bv2_027060_ykxn, Bv2_028070_uprf, Bv2_028230_aukd, Bv2_028600_rpac, Bv2_030390_qtyw, Bv2_030400_zarw, Bv2_031010_kwnt, Bv2_031130_cghd,
Bv2_031180_wtsp, Bv2_031621z355, Bv2_032290_mcwz, Bv2_033111z368, Bv2_033180_xjir, Bv2_033280_eidr, Bv2_034740_sxun, Bv2_035200_axph, Bv2_035241z384, Bv2_036000_waxk, Bv2_036360_cdnd, Bv2_037310_qqwg, Bv2_037630_qtrs, Bv2_038690_dqpw, Bv2_039591z527, Bv2_039750_emzc, Bv2_040090_eyfp, Bv2_040390_fynm, Bv2_040721z560, Bv2_040770_mxwz, Bv2_042010_hnmk, Bv2_042110_zkjt, Bv2_042480_pyot, Bv2_043970_zonf, Bv2_045360_ygie,
Bv2_045450_qhyj, Bv2_045841z607, Bv2_046161z614, Bv2_046241z622, Bv2_047150_sxdf, Bv2_047201z660, Bv2_047821z678, Bv3_048820_czpy, Bv3_049100_psio, Bv3_050630_qytm, Bv3_050940_quyi, Bv3_051270_yypp, Bv3_051500_eysh, Bv3_053070_qmxr, Bv3_053170_ppah, Bv3_053570_sgio, Bv3_056630_pkeo, Bv3_059260_jpdh, Bv3_059530_spsy, Bv3_059840_noxq, Bv3_060071z771, Bv3_060310_cykg, Bv3_060520_tfgd, Bv3_061671z791, Bv3_061900_zdmx,
Bv3_062150_rjzd, Bv3_062800_sfct, Bv3_063820_osaq, Bv3_064290_ipuq, Bv3_064380_otmh, Bv3_065110_mafz, Bv3_067690_nooo, Bv3_067790_thek, Bv3_067960_yzhc, Bv3_069000_jhzu, Bv3_069120_ufip, Bv3_070260_iznp, Bv3_070270_jnpe, Bv3_070280_hkfi, Bv3_070480_azuo, Bv4_071540_twmh, Bv4_071880_xrfg, Bv4_071890_mnwy, Bv4_072730_fagd, Bv4_072760_jduk, Bv4_074350_cyuj, Bv4_074570_pkiz, Bv4_078200_giyh, Bv4_078520_tkho, Bv4_079340_xxpw,
Bv4_081200_rtsu, Bv4_081220_zwet, Bv4_081530_kikr, Bv4_083190_muce, Bv4_083500_djwd, Bv4_083590_hcun, Bv4_084340_nkgz, Bv4_084440_pfoi, Bv4_086330_roni, Bv4_087450_kerc, Bv4_087661z1121, Bv4_089240_nask, Bv4_089270_tdfs, Bv4_089370_djjd, Bv4_089420_mdiu, Bv4_090060_pkjg, Bv4_090890_sysn, Bv4_092530_dpqf, Bv4_092701z1163, Bv4_093701z1181, Bv4_093840_xrhw, Bv4_094331z1212, Bv4_094970_smog, Bv4_095781z1250, Bv4_096621z1282,
Bv5_098570_qese, Bv5_098830_ywyo, Bv5_098880_orhw, Bv5_099120_wmfg, Bv5_099300_njec, Bv5_100030_edgc, Bv5_100820_xcqf, Bv5_101190_taqh, Bv5_101450_jeey, Bv5_102770_jswm, Bv5_103160_qwqf, Bv5_104230_ukwr, Bv5_104470_gpsm, Bv5_104560_hisd, Bv5_104710_fsqr, Bv5_105080_nqqd, Bv5_105600_hjgh, Bv5_106971z1382, Bv5_107330_woke, Bv5_107470_gjcm, Bv5_107660_qtii, Bv5_107770_cqzs, Bv5_108100_tpqz, Bv5_108610_jmxs, Bv5_108710_fypt,
Bv5_109340_uruc, Bv5_109490_fhee, Bv5_109740_tzuk, Bv5_110550_nddo, Bv5_111210_pjep, Bv5_111571z1537, Bv5_111780_pkqm, Bv5_112110_wrmi, Bv5_113110_wkdm, Bv5_113560_jetz, Bv5_113980_gfkr, Bv5_114120_wjmp, Bv5_114640_nste, Bv5_115730_oaxt, Bv5_116710_hihu, Bv5_117060_pcwk, Bv5_117140_ujaw, Bv5_118290_jpxi, Bv5_118860_gdaj, Bv5_118890_tcyn, Bv5_118900_wfpq, Bv5_118910_qdpi, Bv5_119120_hewa, Bv5_122600_cgcu, Bv5_122840_ujmz,
Bv5_125020_pjpi, Bv5_125130_wfph, Bv5_126171z1758, Bv5_126630_ehhd, Bv5_126770_ooos, Bv5_126800_yfqt, Bv6_127780_iqru, Bv6_127820_ixrf, Bv6_128780_diit, Bv6_129110_yusp, Bv6_129360_qxwi, Bv6_131440_agux, Bv6_131570_rzdr, Bv6_131700_qcyi, Bv6_132100_udfu, Bv6_133280_ypya, Bv6_133450_shpp, Bv6_134150_dayw, Bv6_135320_iffe, Bv6_136340_zjog, Bv6_136360_siys, Bv6_137380_hjoj, Bv6_137450_pjpp, Bv6_137880_cttw, Bv6_138440_etph,
Bv6_139000_urir, Bv6_139120_wxnx, Bv6_139601z1874, Bv6_140101z1891, Bv6_140880_gatu, Bv6_141320_gkux, Bv6_141580_ozim, Bv6_142500_exrp, Bv6_142520_gqzj, Bv6_142531z1978, Bv6_142541z1979, Bv6_144180_imzi, Bv6_145020_mwdq, Bv6_145130_opxd, Bv6_147150_cgia, Bv6_147331z2152, Bv6_147520_hpum, Bv6_147640_rcie, Bv6_148150_pzjt, Bv6_149110_dpky, Bv6_149530_gmai, Bv6_150120_qeiz, Bv6_150840_zenp, Bv6_150890_aucw, Bv6_151040_hqoi,
Bv6_151110_ngpk, Bv6_151650_xqiq, Bv6_151680_drnm, Bv6_151890_rxow, Bv6_152170_szfq, Bv6_152520_msnf, Bv6_152740_cykd, Bv6_154370_owwu, Bv6_155000_ntzn, Bv6_155830_fqma, Bv6_156090_wcdo, Bv7_156540_imrd, Bv7_158050_gect, Bv7_158950_waur, Bv7_160451z2297, Bv7_162990_zorj, Bv7_163810_dckz, Bv7_163920_hqef, Bv7_164300_jgti, Bv7_167450_erem, Bv7_167890_agcs, Bv7_168470_ykph, Bv7_168490_aakt, Bv7_169190_dwgx, Bv7_169460_ujyx,
Bv7_169980_egjd, Bv7_170230_qiaw, Bv7_170860_itgk, Bv7_171750_jeye, Bv7_172250_gikr, Bv7_172500_jhax, Bv7_173280_ppww, Bv7_173980_pzan, Bv7_178690_yshc, Bv7_180651z2695, Bv8_181560_oycm, Bv8_183610_cnzg, Bv8_184290_nogz, Bv8_184430_oiec, Bv8_185080_jgfo, Bv8_185760_geky, Bv8_186350_ingd, Bv8_186710_tfad, Bv8_187251z2766, Bv8_187520_ogho, Bv8_191290_cxdf, Bv8_191340_aaqn, Bv8_191710_zhxc, Bv8_192810_ggph, Bv8_196630_yaek,
Bv8_197440_jnqo, Bv8_197680_cuiy, Bv8_198230_iyym, Bv8_198510_ekky, Bv8_199320_azfg, Bv8_199950_yocm, Bv8_200330_kiai, Bv8_200470_yxrw, Bv8_200571z2958, Bv8_200571z2960, Bv8_201590_duyy, Bv9_202490_khsj, Bv9_205070_teyy, Bv9_206470_xukw, Bv9_207030_msea, Bv9_207350_kcwx, Bv9_207680_pooh, Bv9_209500_fuun, Bv9_209890_xqtk, Bv9_209991z3215, Bv9_210111z3225, Bv9_210340_igar, Bv9_210490_iygj, Bv9_211250_pdnk, Bv9_212210_mowd,
Bv9_212621z3283, Bv9_212840_tnos, Bv9_213550_cizc, Bv9_214150_jqok, Bv9_215760_hjiy, Bv9_216020_qsxi, Bv9_216030_imyp, Bv9_218310_eope, Bv9_218420_jhhe, Bv9_219060_jfda, Bv9_219070_giet, Bv9_219080_fgss, Bv9_219800_trhy, Bv9_220000_qpwi, Bv9_221640_weuh, Bv9_223140_qfjy, Bv9_223770_airj, Bv9_223870_upwx, Bv9_224330_nmmq, Bv9_224810_ntcu, Bv9_225170_efgh, Bv9_225700_rkwt, Bv9_225720_ixny, Bv9_225791z3372, Bv_001030_mynf,
Bv_003540_zswt, Bv_003620_oqga, Bv_004060_iqnd, Bv_004170_wcos, Bv_004410_unah, Bv_004520_mpfn, Bv_004890_nnqe, Bv_005300_wjkn, Bv_005360_xxys, Bv_005511z168, Bv_006090_htoc, Bv_006360_wsxd, Bv_007120_ikyk, Bv_007320_hfch, Bv_007450_ojfj, Bv_008170_qogx, Bv_008940_grar, Bv_009620_cxmc, Bv_009831z304, Bv_009831z305, Bv_010731z331, Bv_011190_iygt, Bv_011200_twez, Bv_012470_frgz, Bv_012920_igyd,
Bv_013310_mcjm, Bv_013860_sach, Bv_014021z448, Bv_014360_uiwu, Bv_014880_qpfo, Bv_017020_nmyg, Bv_017751z846, Bv_018201z902, Bv_018491z964, Bv_019490_uhuc, Bv_019880_uequ, Bv_020831z1413, Bv_020880_gjkm, Bv_021001z1457, Bv_021050_pspn, Bv_021931z1616, Bv_023141z1868, Bv_023831z2023, Bv_024631z2148, Bv_025101z2258, Bv_025211z2276, Bv_026000_gojn, Bv_028701z3042, Bv_029471z3280, Bv_030251z3461,
Bv_030711z3597, Bv_033480_zdco, Bv_033810_joie, Bv_034121z4677, Bv_034701z4840, Bv_036020_todw, Bv_037000_uwqd, Bv_037281z5886, Bv_037401z5952, Bv_039761z7039, Bv_040071z7200, Bv_040811z7604, Bv_040851z7628, Bv_042031z8349, Bv_042331z8602, Bv_042721z8928
